# DNA damage response > homologous recombination repair (HR) > BRCC regulatory holo-complex > component BRCC45

Organism: Manihot esculenta
Source: MapMan bin assignment (MapMan store resource 540)

Genes assigned to this bin (1):
- LOC110616185 (BRISC and BRCA1-A complex member 2)

Identifier: 14.3.1.4
Parent bin: DNA damage response > homologous recombination repair (HR) > BRCC regulatory holo-complex
